MapMan bin: RNA processing > pre-RNA splicing > U2-type-intron-specific major spliceosome > U2 small nuclear ribonucleoprotein particle (snRNP) > splicing factor 3B complex
Species: Manihot esculenta
Database: MapMan bin assignment (MapMan store resource 540)
Identifier: 16.1.1.2.4
Parent bin: RNA processing > pre-RNA splicing > U2-type-intron-specific major spliceosome > U2 small nuclear ribonucleoprotein particle (snRNP)
Child terms with annotated genes: RNA processing > pre-RNA splicing > U2-type-intron-specific major spliceosome > U2 small nuclear ribonucleoprotein particle (snRNP) > splicing factor 3B complex > component SF3B1/SAP155 (1); RNA processing > pre-RNA splicing > U2-type-intron-specific major spliceosome > U2 small nuclear ribonucleoprotein particle (snRNP) > splicing factor 3B complex > component SF3B2/SAP145 (2); RNA processing > pre-RNA splicing > U2-type-intron-specific major spliceosome > U2 small nuclear ribonucleoprotein particle (snRNP) > splicing factor 3B complex > component SF3B3/SAP130 (2); RNA processing > pre-RNA splicing > U2-type-intron-specific major spliceosome > U2 small nuclear ribonucleoprotein particle (snRNP) > splicing factor 3B complex > component SF3B4/SAP49 (1); RNA processing > pre-RNA splicing > U2-type-intron-specific major spliceosome > U2 small nuclear ribonucleoprotein particle (snRNP) > splicing factor 3B complex > component SF3B5/SAP10 (1); RNA processing > pre-RNA splicing > U2-type-intron-specific major spliceosome > U2 small nuclear ribonucleoprotein particle (snRNP) > splicing factor 3B complex > component SF3B6/SAP14a (1); RNA processing > pre-RNA splicing > U2-type-intron-specific major spliceosome > U2 small nuclear ribonucleoprotein particle (snRNP) > splicing factor 3B complex > component SF3B7/SAP14b (3)

RNA processing > pre-RNA splicing > U2-type-intron-specific major spliceosome > U2 small nuclear ribonucleoprotein particle (snRNP) > splicing factor 3B complex > component SF3B1/SAP155 (1):
- LOC110625049 (splicing factor 3B subunit 1)

RNA processing > pre-RNA splicing > U2-type-intron-specific major spliceosome > U2 small nuclear ribonucleoprotein particle (snRNP) > splicing factor 3B complex > component SF3B2/SAP145 (2):
- LOC110603854 (splicing factor 3B subunit 2)
- LOC110605453 (splicing factor 3B subunit 2)

RNA processing > pre-RNA splicing > U2-type-intron-specific major spliceosome > U2 small nuclear ribonucleoprotein particle (snRNP) > splicing factor 3B complex > component SF3B3/SAP130 (2):
LOC110618477, LOC110624692

RNA processing > pre-RNA splicing > U2-type-intron-specific major spliceosome > U2 small nuclear ribonucleoprotein particle (snRNP) > splicing factor 3B complex > component SF3B4/SAP49 (1):
- LOC110609929 (splicing factor 3B subunit 4)

RNA processing > pre-RNA splicing > U2-type-intron-specific major spliceosome > U2 small nuclear ribonucleoprotein particle (snRNP) > splicing factor 3B complex > component SF3B5/SAP10 (1):
manes.15g041800

RNA processing > pre-RNA splicing > U2-type-intron-specific major spliceosome > U2 small nuclear ribonucleoprotein particle (snRNP) > splicing factor 3B complex > component SF3B6/SAP14a (1):
- LOC110628657 (splicing factor 3B subunit 6-like protein)

RNA processing > pre-RNA splicing > U2-type-intron-specific major spliceosome > U2 small nuclear ribonucleoprotein particle (snRNP) > splicing factor 3B complex > component SF3B7/SAP14b (3):
- LOC110608732 (PHD finger-like domain-containing protein 5A)
- LOC110613200 (PHD finger-like domain-containing protein 5A)
- LOC110623130 (PHD finger-like domain-containing protein 5A)
